Pyruvate fermentation to lactate in Clostridium bornimense

Class: Fermentation. Proteins placed by automatic annotation (unreviewed entries).

Sub-pathway: (S)-lactate from pyruvate
Step 1 of 1: L-lactate dehydrogenase (EC 1.1.1.27). Genes: ldh1 (CM240_1552, W6SG78)
  (S)-lactate + NAD(+) = pyruvate + NADH + H(+) [RHEA:23444]
